Organism: Sediminihaliea albiluteola. Proteins placed by automatic annotation (unreviewed entries).

Member: molybdopterin synthase (EC 2.8.1.12). Genes: moaE (H2508_04440, A0A7W2YJ82)
  2 [molybdopterin-synthase sulfur-carrier protein]-C-terminal-Gly-aminoethanethioate + cyclic pyranopterin phosphate + H2O = molybdopterin + 2 [molybdopterin-synthase sulfur-carrier protein]-C-terminal Gly-Gly + 2 H(+) [RHEA:26333]
Member: molybdopterin molybdotransferase (EC 2.10.1.1). Genes: H2508_13630 (A0A7W2TYA0)
  adenylyl-molybdopterin + molybdate = Mo-molybdopterin + AMP + H(+) [RHEA:35047]
Member: GTP 3',8-cyclase (EC 4.1.99.22). Genes: moaA (H2508_09110, A0A7W2TWJ1)
  GTP + AH2 + S-adenosyl-L-methionine = (8S)-3',8-cyclo-7,8-dihydroguanosine 5'-triphosphate + 5'-deoxyadenosine + L-methionine + A + H(+) [RHEA:49576]
Member: cyclic pyranopterin monophosphate synthase (EC 4.6.1.17). Genes: moaC (H2508_04450, A0A7W2YIC4)
  (8S)-3',8-cyclo-7,8-dihydroguanosine 5'-triphosphate = cyclic pyranopterin phosphate + diphosphate [RHEA:49580]
Other members. Genes: moaB (H2508_13625, A0A7W2TYL2)

Pathway: molybdopterin biosynthesis (cofactor biosynthesis) in Sediminihaliea albiluteola.
